Organism: Paludibacterium purpuratum. Proteins placed by automatic annotation (unreviewed entries).

Sub-pathway: 7,8-dihydrofolate from 2-amino-4-hydroxy-6-hydroxymethyl-7,8-dihydropteridine diphosphate and 4-aminobenzoate
Step 1 of 2: dihydropteroate synthase (EC 2.5.1.15). Genes: DFP86_12113 (A0A4R7AUQ7)
  (7,8-dihydropterin-6-yl)methyl diphosphate + 4-aminobenzoate = 7,8-dihydropteroate + diphosphate [RHEA:19949]
Step 2 of 2: tetrahydrofolate synthase (EC 6.3.2.17); dihydrofolate synthase (EC 6.3.2.12). Genes: DFP86_11546 (A0A4R7AZB4)
  (6S)-5,6,7,8-tetrahydrofolyl-(gamma-L-Glu)(n) + L-glutamate + ATP = (6S)-5,6,7,8-tetrahydrofolyl-(gamma-L-Glu)(n+1) + ADP + phosphate + H(+) [RHEA:10580]
  7,8-dihydropteroate + L-glutamate + ATP = 7,8-dihydrofolate + ADP + phosphate + H(+) [RHEA:23584]
  10-formyltetrahydrofolyl-(gamma-L-Glu)(n) + L-glutamate + ATP = 10-formyltetrahydrofolyl-(gamma-L-Glu)(n+1) + ADP + phosphate + H(+) [RHEA:51904]
  (6R)-5,10-methylenetetrahydrofolyl-(gamma-L-Glu)(n) + L-glutamate + ATP = (6R)-5,10-methylenetetrahydrofolyl-(gamma-L-Glu)(n+1) + ADP + phosphate + H(+) [RHEA:51912]

Sub-pathway: 5,6,7,8-tetrahydrofolate from 7,8-dihydrofolate
Step 1 of 1: dihydrofolate reductase (EC 1.5.1.3). Genes: DFP86_10158 (A0A4V3DVX2)
  (6S)-5,6,7,8-tetrahydrofolate + NADP(+) = 7,8-dihydrofolate + NADPH + H(+) [RHEA:15009]

Not placed at a step:
Other members. Genes: DFP86_102389 (A0A4R7BDL3)

Pathway: tetrahydrofolate biosynthesis (cofactor biosynthesis) in Paludibacterium purpuratum.
